MapMan bin: Coenzyme metabolism > molybdenum cofactor biosynthesis > molybdopterin biosynthesis > molybdopterin synthase complex > catalytic component CNX6
Species: Cucumis sativus L.
Database: MapMan bin assignment (PLAZA 5.0)
Identifier: 7.1.2.2.1
Parent bin: Coenzyme metabolism > molybdenum cofactor biosynthesis > molybdopterin biosynthesis > molybdopterin synthase complex

Genes assigned to this bin (1):
- CsaV3_6G038720
